1,4-dihydroxy-2-naphthoate biosynthesis in Microbispora triticiradicis

Class: Quinol/quinone metabolism. Proteins placed by automatic annotation (unreviewed entries).

Sub-pathway: 1,4-dihydroxy-2-naphthoate from chorismate
Step 2 of 7: 2-succinyl-5-enolpyruvyl-6-hydroxy-3-cyclohexene-1-carboxylic-acid synthase (EC 2.2.1.9). Genes: menD (FED44_12800, A0A5R8Z4R8)
  isochorismate + 2-oxoglutarate + H(+) = 5-enolpyruvoyl-6-hydroxy-2-succinyl-cyclohex-3-ene-1-carboxylate + CO2 [RHEA:25593]
Step 6 of 7: 1,4-dihydroxy-2-naphthoyl-CoA synthase (EC 4.1.3.36). Genes: menB (FED44_12805, A0A5R8Z4X1)
  2-succinylbenzoyl-CoA + H(+) = 1,4-dihydroxy-2-naphthoyl-CoA + H2O [RHEA:26562]

Not placed at a step:
Other members. Genes: menC (FED44_16670, A0A5R8Z2J7)
